Propanoyl-CoA degradation in Rickettsia akari str. Hartford

Class: Metabolic intermediate metabolism. Proteins placed by automatic annotation (unreviewed entries).

Sub-pathway: succinyl-CoA from propanoyl-CoA
Step 1 of 3: propionyl-CoA carboxylase (EC 6.4.1.3). Genes: A1C_04855 (A8GPA4)
  propanoyl-CoA + hydrogencarbonate + ATP = (S)-methylmalonyl-CoA + ADP + phosphate + H(+) [RHEA:23720]
